# Migut.M02027 targets

Organism: Mimulus guttatus
Source: PlantRegMap
Method: promoter scan with the factor's binding motif, no further support

Genes with the motif in their promoter (997):
Migut.A00007, Migut.A00032, Migut.A00049, Migut.A00072, Migut.A00075, Migut.A00077, Migut.A00078, Migut.A00079, Migut.A00082, Migut.A00126, Migut.A00141, Migut.A00158, Migut.A00189, Migut.A00191, Migut.A00209, Migut.A00241, Migut.A00268, Migut.A00273, Migut.A00278, Migut.A00287, Migut.A00296, Migut.A00352, Migut.A00457, Migut.A00472, Migut.A00577,
Migut.A00624, Migut.A00637, Migut.A00725, Migut.A00766, Migut.A00767, Migut.A00827, Migut.A00829, Migut.A00857, Migut.A00878, Migut.A00923, Migut.A00955, Migut.A01008, Migut.A01014, Migut.A01024, Migut.A01063, Migut.A01119, Migut.A01129, Migut.A01171, Migut.A01176, Migut.A01186, Migut.A01205, Migut.A01235, Migut.B00036, Migut.B00048, Migut.B00049,
Migut.B00051, Migut.B00052, Migut.B00078, Migut.B00091, Migut.B00131, Migut.B00146, Migut.B00163, Migut.B00164, Migut.B00197, Migut.B00218, Migut.B00354, Migut.B00362, Migut.B00373, Migut.B00391, Migut.B00402, Migut.B00408, Migut.B00505, Migut.B00516, Migut.B00546, Migut.B00558, Migut.B00637, Migut.B00645, Migut.B00665, Migut.B00733, Migut.B00748,
Migut.B00749, Migut.B00769, Migut.B00781, Migut.B00824, Migut.B00851, Migut.B00874, Migut.B00960, Migut.B00981, Migut.B01038, Migut.B01065, Migut.B01092, Migut.B01108, Migut.B01122, Migut.B01143, Migut.B01235, Migut.B01312, Migut.B01320, Migut.B01405, Migut.B01418, Migut.B01429, Migut.B01455, Migut.B01471, Migut.B01491, Migut.B01515, Migut.B01531,
Migut.B01598, Migut.B01614, Migut.B01723, Migut.B01784, Migut.B01787, Migut.B01799, Migut.B01841, Migut.B01851, Migut.B01917, Migut.C00035, Migut.C00036, Migut.C00073, Migut.C00075, Migut.C00169, Migut.C00222, Migut.C00240, Migut.C00332, Migut.C00345, Migut.C00368, Migut.C00401, Migut.C00404, Migut.C00478, Migut.C00482, Migut.C00497, Migut.C00544,
Migut.C00650, Migut.C00651, Migut.C00680, Migut.C00768, Migut.C00810, Migut.C00832, Migut.C00849, Migut.C00852, Migut.C00854, Migut.C00885, Migut.C00894, Migut.C00910, Migut.C00952, Migut.C00958, Migut.C01015, Migut.C01016, Migut.C01124, Migut.C01135, Migut.C01140, Migut.C01151, Migut.C01158, Migut.C01161, Migut.C01182, Migut.C01296, Migut.C01300,
Migut.C01318, Migut.C01325, Migut.C01348, Migut.C01372, Migut.C01373, Migut.C01389, Migut.D00019, Migut.D00024, Migut.D00029, Migut.D00032, Migut.D00055, Migut.D00058, Migut.D00089, Migut.D00147, Migut.D00149, Migut.D00159, Migut.D00248, Migut.D00266, Migut.D00291, Migut.D00337, Migut.D00423, Migut.D00452, Migut.D00472, Migut.D00499, Migut.D00505,
Migut.D00523, Migut.D00526, Migut.D00582, Migut.D00612, Migut.D00618, Migut.D00657, Migut.D00658, Migut.D00713, Migut.D00740, Migut.D00816, Migut.D00822, Migut.D00832, Migut.D00837, Migut.D00838, Migut.D00909, Migut.D00938, Migut.D00977, Migut.D01009, Migut.D01076, Migut.D01079, Migut.D01089, Migut.D01130, Migut.D01132, Migut.D01194, Migut.D01263,
Migut.D01283, Migut.D01452, Migut.D01510, Migut.D01518, Migut.D01526, Migut.D01535, Migut.D01537, Migut.D01563, Migut.D01571, Migut.D01573, Migut.D01592, Migut.D01609, Migut.D01651, Migut.D01689, Migut.D01727, Migut.D01759, Migut.D01760, Migut.D01775, Migut.D01814, Migut.D01852, Migut.D01875, Migut.D01917, Migut.D01927, Migut.D01933, Migut.D01934,
Migut.D02011, Migut.D02030, Migut.D02031, Migut.D02050, Migut.D02125, Migut.D02150, Migut.D02211, Migut.D02237, Migut.D02258, Migut.D02262, Migut.D02263, Migut.D02282, Migut.D02293, Migut.D02302, Migut.D02319, Migut.D02330, Migut.D02338, Migut.D02348, Migut.D02373, Migut.D02392, Migut.D02429, Migut.D02432, Migut.D02447, Migut.D02452, Migut.D02455,
Migut.D02477, Migut.D02507, Migut.D02523, Migut.D02525, Migut.D02531, Migut.D02577, Migut.D02578, Migut.E00107, Migut.E00129, Migut.E00133, Migut.E00159, Migut.E00287, Migut.E00290, Migut.E00310, Migut.E00315, Migut.E00326, Migut.E00327, Migut.E00387, Migut.E00396, Migut.E00400, Migut.E00434, Migut.E00442, Migut.E00563, Migut.E00640, Migut.E00641,
Migut.E00679, Migut.E00706, Migut.E00723, Migut.E00779, Migut.E00789, Migut.E00800, Migut.E00803, Migut.E00808, Migut.E00822, Migut.E00850, Migut.E00863, Migut.E00910, Migut.E00913, Migut.E00970, Migut.E01000, Migut.E01006, Migut.E01039, Migut.E01040, Migut.E01085, Migut.E01091, Migut.E01198, Migut.E01212, Migut.E01230, Migut.E01241, Migut.E01297,
Migut.E01317, Migut.E01337, Migut.E01341, Migut.E01375, Migut.E01401, Migut.E01404, Migut.E01409, Migut.E01414, Migut.E01424, Migut.E01433, Migut.E01442, Migut.E01555, Migut.E01584, Migut.E01594, Migut.E01614, Migut.E01654, Migut.E01662, Migut.E01667, Migut.E01680, Migut.E01697, Migut.E01705, Migut.E01731, Migut.E01792, Migut.E01797, Migut.E01798,
Migut.E01822, Migut.F00015, Migut.F00023, Migut.F00048, Migut.F00067, Migut.F00083, Migut.F00095, Migut.F00124, Migut.F00129, Migut.F00147, Migut.F00217, Migut.F00428, Migut.F00447, Migut.F00458, Migut.F00508, Migut.F00557, Migut.F00566, Migut.F00631, Migut.F00702, Migut.F00707, Migut.F00717, Migut.F00719, Migut.F00775, Migut.F00797, Migut.F00867,
Migut.F00868, Migut.F00871, Migut.F00899, Migut.F00911, Migut.F00920, Migut.F00943, Migut.F01012, Migut.F01015, Migut.F01080, Migut.F01124, Migut.F01130, Migut.F01167, Migut.F01188, Migut.F01211, Migut.F01245, Migut.F01253, Migut.F01276, Migut.F01290, Migut.F01300, Migut.F01304, Migut.F01337, Migut.F01374, Migut.F01388, Migut.F01429, Migut.F01440,
Migut.F01451, Migut.F01456, Migut.F01463, Migut.F01474, Migut.F01475, Migut.F01559, Migut.F01578, Migut.F01586, Migut.F01590, Migut.F01663, Migut.F01715, Migut.F01791, Migut.F01801, Migut.F01808, Migut.F01840, Migut.F01859, Migut.F01862, Migut.F01877, Migut.F01917, Migut.F01977, Migut.F01983, Migut.F02056, Migut.F02094, Migut.F02113, Migut.F02114,
Migut.F02130, Migut.G00005, Migut.G00009, Migut.G00013, Migut.G00062, Migut.G00067, Migut.G00129, Migut.G00132, Migut.G00206, Migut.G00217, Migut.G00222, Migut.G00234, Migut.G00247, Migut.G00347, Migut.G00403, Migut.G00412, Migut.G00436, Migut.G00453, Migut.G00466, Migut.G00491, Migut.G00501, Migut.G00504, Migut.G00521, Migut.G00575, Migut.G00619,
Migut.G00626, Migut.G00636, Migut.G00653, Migut.G00671, Migut.G00740, Migut.G00775, Migut.G00789, Migut.G00795, Migut.G00813, Migut.G00894, Migut.G00904, Migut.G00905, Migut.G00942, Migut.G00948, Migut.G00973, Migut.G01004, Migut.G01076, Migut.G01137, Migut.G01208, Migut.G01214, Migut.G01247, Migut.G01283, Migut.G01288, Migut.H00080, Migut.H00160,
Migut.H00166, Migut.H00187, Migut.H00198, Migut.H00206, Migut.H00208, Migut.H00213, Migut.H00226, Migut.H00232, Migut.H00274, Migut.H00384, Migut.H00483, Migut.H00548, Migut.H00574, Migut.H00589, Migut.H00631, Migut.H00647, Migut.H00667, Migut.H00683, Migut.H00760, Migut.H00803, Migut.H00805, Migut.H00875, Migut.H00897, Migut.H00931, Migut.H00936,
Migut.H00937, Migut.H00965, Migut.H00983, Migut.H00989, Migut.H00996, Migut.H01022, Migut.H01062, Migut.H01067, Migut.H01130, Migut.H01157, Migut.H01161, Migut.H01198, Migut.H01199, Migut.H01223, Migut.H01230, Migut.H01246, Migut.H01264, Migut.H01305, Migut.H01309, Migut.H01331, Migut.H01387, Migut.H01399, Migut.H01402, Migut.H01466, Migut.H01558,
Migut.H01584, Migut.H01619, Migut.H01627, Migut.H01664, Migut.H01666, Migut.H01700, Migut.H01748, Migut.H01754, Migut.H01763, Migut.H01764, Migut.H01821, Migut.H01900, Migut.H01913, Migut.H01980, Migut.H02000, Migut.H02009, Migut.H02010, Migut.H02015, Migut.H02016, Migut.H02023, Migut.H02026, Migut.H02046, Migut.H02065, Migut.H02074, Migut.H02104,
Migut.H02141, Migut.H02157, Migut.H02165, Migut.H02185, Migut.H02187, Migut.H02188, Migut.H02253, Migut.H02260, Migut.H02283, Migut.H02286, Migut.H02309, Migut.H02323, Migut.H02370, Migut.H02381, Migut.H02419, Migut.H02427, Migut.H02428, Migut.H02462, Migut.I00016, Migut.I00048, Migut.I00074, Migut.I00098, Migut.I00127, Migut.I00134, Migut.I00163,
Migut.I00173, Migut.I00220, Migut.I00228, Migut.I00266, Migut.I00298, Migut.I00329, Migut.I00359, Migut.I00516, Migut.I00596, Migut.I00782, Migut.I00784, Migut.I00803, Migut.I00861, Migut.I00870, Migut.I00982, Migut.I01012, Migut.I01018, Migut.I01067, Migut.I01091, Migut.I01201, Migut.J00021, Migut.J00024, Migut.J00032, Migut.J00039, Migut.J00087,
Migut.J00111, Migut.J00232, Migut.J00233, Migut.J00236, Migut.J00255, Migut.J00272, Migut.J00273, Migut.J00292, Migut.J00301, Migut.J00305, Migut.J00319, Migut.J00349, Migut.J00358, Migut.J00385, Migut.J00394, Migut.J00397, Migut.J00398, Migut.J00459, Migut.J00479, Migut.J00529, Migut.J00547, Migut.J00560, Migut.J00570, Migut.J00608, Migut.J00647,
Migut.J00659, Migut.J00793, Migut.J00826, Migut.J00925, Migut.J00947, Migut.J00973, Migut.J00975, Migut.J01013, Migut.J01050, Migut.J01055, Migut.J01135, Migut.J01173, Migut.J01175, Migut.J01205, Migut.J01243, Migut.J01327, Migut.J01341, Migut.J01353, Migut.J01371, Migut.J01462, Migut.J01508, Migut.J01512, Migut.J01519, Migut.J01568, Migut.J01585,
Migut.J01619, Migut.J01627, Migut.J01666, Migut.J01743, Migut.J01750, Migut.J01760, Migut.J01808, Migut.J01827, Migut.J01832, Migut.J01866, Migut.K00017, Migut.K00034, Migut.K00035, Migut.K00042, Migut.K00127, Migut.K00197, Migut.K00204, Migut.K00216, Migut.K00226, Migut.K00238, Migut.K00241, Migut.K00243, Migut.K00249, Migut.K00250, Migut.K00253,
Migut.K00268, Migut.K00296, Migut.K00343, Migut.K00402, Migut.K00404, Migut.K00450, Migut.K00451, Migut.K00468, Migut.K00507, Migut.K00518, Migut.K00539, Migut.K00569, Migut.K00573, Migut.K00650, Migut.K00657, Migut.K00689, Migut.K00705, Migut.K00706, Migut.K00714, Migut.K00724, Migut.K00735, Migut.K00747, Migut.K00780, Migut.K00783, Migut.K00794,
Migut.K00837, Migut.K00853, Migut.K00900, Migut.K00972, Migut.K00975, Migut.K01006, Migut.K01024, Migut.K01040, Migut.K01042, Migut.K01057, Migut.K01060, Migut.K01083, Migut.K01090, Migut.K01101, Migut.K01131, Migut.K01148, Migut.K01161, Migut.K01189, Migut.K01245, Migut.K01298, Migut.K01395, Migut.K01454, Migut.K01455, Migut.K01462, Migut.K01493,
Migut.K01505, Migut.L00067, Migut.L00068, Migut.L00074, Migut.L00075, Migut.L00087, Migut.L00103, Migut.L00146, Migut.L00176, Migut.L00203, Migut.L00240, Migut.L00250, Migut.L00269, Migut.L00277, Migut.L00287, Migut.L00292, Migut.L00369, Migut.L00396, Migut.L00403, Migut.L00461, Migut.L00465, Migut.L00486, Migut.L00489, Migut.L00496, Migut.L00505,
Migut.L00545, Migut.L00580, Migut.L00632, Migut.L00640, Migut.L00669, Migut.L00762, Migut.L00819, Migut.L00846, Migut.L00882, Migut.L00891, Migut.L00912, Migut.L00916, Migut.L00924, Migut.L00963, Migut.L00970, Migut.L01016, Migut.L01018, Migut.L01040, Migut.L01056, Migut.L01115, Migut.L01147, Migut.L01174, Migut.L01185, Migut.L01204, Migut.L01224,
Migut.L01235, Migut.L01246, Migut.L01294, Migut.L01324, Migut.L01416, Migut.L01436, Migut.L01465, Migut.L01470, Migut.L01488, Migut.L01506, Migut.L01509, Migut.L01540, Migut.L01579, Migut.L01625, Migut.L01637, Migut.L01687, Migut.L01709, Migut.L01757, Migut.L01792, Migut.L01793, Migut.L01821, Migut.L01849, Migut.L01854, Migut.L01879, Migut.L01950,
Migut.L01985, Migut.L01999, Migut.L02040, Migut.L02041, Migut.M00011, Migut.M00012, Migut.M00158, Migut.M00163, Migut.M00184, Migut.M00209, Migut.M00243, Migut.M00269, Migut.M00326, Migut.M00327, Migut.M00348, Migut.M00439, Migut.M00501, Migut.M00511, Migut.M00557, Migut.M00607, Migut.M00684, Migut.M00690, Migut.M00693, Migut.M00707, Migut.M00719,
Migut.M00773, Migut.M00871, Migut.M00897, Migut.M00920, Migut.M01024, Migut.M01035, Migut.M01146, Migut.M01191, Migut.M01204, Migut.M01287, Migut.M01294, Migut.M01365, Migut.M01378, Migut.M01389, Migut.M01443, Migut.M01454, Migut.M01467, Migut.M01477, Migut.M01510, Migut.M01540, Migut.M01546, Migut.M01664, Migut.M01701, Migut.M01727, Migut.M01787,
Migut.M01790, Migut.M01821, Migut.M01847, Migut.M01929, Migut.M01930, Migut.M01947, Migut.M01972, Migut.M01984, Migut.N00006, Migut.N00127, Migut.N00133, Migut.N00135, Migut.N00137, Migut.N00280, Migut.N00282, Migut.N00284, Migut.N00291, Migut.N00299, Migut.N00317, Migut.N00318, Migut.N00325, Migut.N00418, Migut.N00420, Migut.N00424, Migut.N00428,
Migut.N00513, Migut.N00551, Migut.N00574, Migut.N00616, Migut.N00638, Migut.N00654, Migut.N00677, Migut.N00680, Migut.N00721, Migut.N00793, Migut.N00844, Migut.N00928, Migut.N00957, Migut.N00965, Migut.N01109, Migut.N01154, Migut.N01162, Migut.N01170, Migut.N01180, Migut.N01186, Migut.N01195, Migut.N01214, Migut.N01228, Migut.N01244, Migut.N01248,
Migut.N01275, Migut.N01333, Migut.N01338, Migut.N01339, Migut.N01340, Migut.N01347, Migut.N01354, Migut.N01371, Migut.N01375, Migut.N01390, Migut.N01461, Migut.N01483, Migut.N01518, Migut.N01528, Migut.N01544, Migut.N01577, Migut.N01581, Migut.N01635, Migut.N01648, Migut.N01662, Migut.N01671, Migut.N01673, Migut.N01675, Migut.N01705, Migut.N01706,
Migut.N01725, Migut.N01793, Migut.N01845, Migut.N01906, Migut.N01950, Migut.N01955, Migut.N01997, Migut.N02000, Migut.N02007, Migut.N02027, Migut.N02042, Migut.N02043, Migut.N02078, Migut.N02147, Migut.N02151, Migut.N02165, Migut.N02170, Migut.N02251, Migut.N02262, Migut.N02316, Migut.N02340, Migut.N02366, Migut.N02371, Migut.N02374, Migut.N02382,
Migut.N02386, Migut.N02434, Migut.N02435, Migut.N02475, Migut.N02495, Migut.N02579, Migut.N02584, Migut.N02634, Migut.N02635, Migut.N02638, Migut.N02639, Migut.N02647, Migut.N02650, Migut.N02662, Migut.N02773, Migut.N02779, Migut.N02797, Migut.N02812, Migut.N02820, Migut.N02824, Migut.N02834, Migut.N02885, Migut.N02902, Migut.N02908, Migut.N02953,
Migut.N02971, Migut.N02983, Migut.N03014, Migut.N03028, Migut.N03051, Migut.N03099, Migut.N03149, Migut.N03176, Migut.N03206, Migut.N03230, Migut.N03267, Migut.N03290, Migut.N03308, Migut.N03357, Migut.N03360, Migut.O00007, Migut.O00023, Migut.O00119, Migut.O00195, Migut.O00196, Migut.O00212, Migut.O00242, Migut.O00246, Migut.O00322, Migut.O00333,
Migut.O00356, Migut.O00377, Migut.O00379, Migut.O00399, Migut.O00417, Migut.O00423, Migut.O00441, Migut.O00471, Migut.O00503, Migut.O00606, Migut.O00641, Migut.O00692, Migut.O00712, Migut.O00739, Migut.O00764, Migut.O00811, Migut.O00825, Migut.O00878, Migut.O00894, Migut.O00925, Migut.O00928, Migut.O00953
